4-aminobutanoate degradation in Adineta ricciae

Class: Amino-acid degradation. Proteins placed by automatic annotation (unreviewed entries).

Member: succinate-semialdehyde dehydrogenase (NAD(+)) (EC 1.2.1.24); succinate-semialdehyde dehydrogenase [NAD(P)(+)] (EC 1.2.1.16). Genes: XAT740_LOCUS16097 (A0A814KVT2)
  succinate semialdehyde + NAD(+) + H2O = succinate + NADH + 2 H(+) [RHEA:13217]
Other members. Genes: XAT740_LOCUS16028 (A0A814NDU3)
